1,2-propanediol degradation in Limosilactobacillus albertensis

Class: Polyol metabolism. Proteins placed by automatic annotation (unreviewed entries).

Member: phosphate propanoyltransferase (EC 2.3.1.222). Genes: H5S40_05105 (A0A7W3TRG7)
  propanoyl-CoA + phosphate = propanoyl phosphate + CoA [RHEA:28046]
